Pentose phosphate pathway in Ceratocystis platani

Class: Carbohydrate degradation. Proteins placed by automatic annotation (unreviewed entries).

Sub-pathway: D-ribose 5-phosphate from D-ribulose 5-phosphate (non-oxidative stage)
Step 1 of 1: ribose-5-phosphate isomerase (EC 5.3.1.6). Genes: RKI1 (CFO_g742, A0A0F8B7L4)
  aldehydo-D-ribose 5-phosphate = D-ribulose 5-phosphate [RHEA:14657]

Sub-pathway: D-glyceraldehyde 3-phosphate and beta-D-fructose 6-phosphate from D-ribose 5-phosphate and D-xylulose 5-phosphate (non-oxidative stage)
Step 2 of 3: transaldolase (EC 2.2.1.2). Genes: tal1 (CFO_g2096, A0A0F8BSL3)
  D-sedoheptulose 7-phosphate + D-glyceraldehyde 3-phosphate = D-erythrose 4-phosphate + beta-D-fructose 6-phosphate [RHEA:17053]

Sub-pathway: D-ribulose 5-phosphate from D-glucose 6-phosphate (oxidative stage)
Step 1 of 3: glucose-6-phosphate dehydrogenase (NADP(+)) (EC 1.1.1.49); glucose-6-phosphate dehydrogenase [NAD(P)(+)] (EC 1.1.1.363). Genes: gsdA (CFO_g1537, A0A0F8CZU1)
  D-glucose 6-phosphate + NADP(+) = 6-phospho-D-glucono-1,5-lactone + NADPH + H(+) [RHEA:15841]
Step 2 of 3: 6-phosphogluconolactonase (EC 3.1.1.31). Genes: CFO_g4245 (A0A0F8DBK4)
  6-phospho-D-glucono-1,5-lactone + H2O = 6-phospho-D-gluconate + H(+) [RHEA:12556]
Step 3 of 3: phosphogluconate dehydrogenase (NADP(+)-dependent, decarboxylating) (EC 1.1.1.44). Genes: GND2 (CFO_g1301, A0A0F8DKA8)
  6-phospho-D-gluconate + NADP(+) = D-ribulose 5-phosphate + CO2 + NADPH [RHEA:10116]

Sub-pathway: D-xylulose 5-phosphate from D-ribulose 5-phosphate (non-oxidative stage)
Step 1 of 1: ribulose-phosphate 3-epimerase (EC 5.1.3.1). Genes: RPE1 (CFO_g3205, A0A0F8DER3)
  D-ribulose 5-phosphate = D-xylulose 5-phosphate [RHEA:13677]
